Cationic antimicrobial peptide (CAMP) resistance - Vagococcus coleopterorum
KEGG pathway vah01503
Organism: Vagococcus coleopterorum (Prokaryotes > Bacteria > Bacilli > Vagococcus)
The steps and any description are KEGG's general ones. This genome's genes are matched to them by orthology.
Only part of this genome's gene assignments is listed here.
Class: Human Diseases > Drug resistance: antimicrobial

Interactions and regulation (reference wiring, genes placed by orthology)
dltD binds dltB.
dltC binds D-Alanine.

Genes
G7081_02980: SH3 domain-containing protein [K01448; EC 3.5.1.28]
dltA (G7081_01130): D-alanine--poly(phosphoribitol) ligase subunit DltA [K03367; EC 6.1.1.13]
dltB (G7081_01125): membrane protein involved in D-alanine export [K03739]
dltD (G7081_01110): D-alanine transfer protein [K03740]
dltD (G7081_01115): D-alanine transfer protein [K03740]
G7081_04955: peptidylprolyl isomerase [K03767; EC 5.2.1.8]
G7081_00995: PDZ domain-containing protein [K04771; EC 3.4.21.107]
dltC (G7081_01120): D-alanine--poly(phosphoribitol) ligase subunit DltC [K14188; EC 6.1.1.13]
mprF (G7081_00585): bifunctional lysylphosphatidylglycerol flippase\/synthetase MprF [K14205; EC 2.3.2.3]
